Organism: Streptomyces marianii. Proteins placed by automatic annotation (unreviewed entries).

Member: pyridoxal 5'-phosphate synthase (glutamine hydrolyzing) (EC 4.3.3.6). Genes: pdxS (FEF34_32220, A0A5R9EAH6)
  aldehydo-D-ribose 5-phosphate + D-glyceraldehyde 3-phosphate + L-glutamine = pyridoxal 5'-phosphate + L-glutamate + phosphate + 3 H2O + H(+) [RHEA:31507]
Member: pyridoxal 5'-phosphate synthase (glutamine hydrolyzing) (EC 4.3.3.6); glutaminase (EC 3.5.1.2). Genes: pdxT (FEF34_32225, A0A5R9EE23)
  aldehydo-D-ribose 5-phosphate + D-glyceraldehyde 3-phosphate + L-glutamine = pyridoxal 5'-phosphate + L-glutamate + phosphate + 3 H2O + H(+) [RHEA:31507]
  L-glutamine + H2O = L-glutamate + NH4(+) [RHEA:15889]

Pathway: pyridoxal 5'-phosphate biosynthesis (cofactor biosynthesis) in Streptomyces marianii.
